Organism: Kineococcus xinjiangensis. Proteins placed by automatic annotation (unreviewed entries).

Member: glycerol-3-phosphate dehydrogenase [NAD(P)(+)] (EC 1.1.1.94); glycerol-3-phosphate dehydrogenase (NAD(+)) (EC 1.1.1.8). Genes: gpsA (CLV92_101254, A0A2S6IW34)
  sn-glycerol 3-phosphate + NAD(+) = dihydroxyacetone phosphate + NADH + H(+) [RHEA:11092]
  sn-glycerol 3-phosphate + NADP(+) = dihydroxyacetone phosphate + NADPH + H(+) [RHEA:11096]

Pathway: glycerophospholipid metabolism (membrane lipid metabolism) in Kineococcus xinjiangensis.
